A KEGG organism pathway
Organism: Camelus bactrianus (Bactrian camel) (Eukaryotes > Animals > Mammals > Artiodactyla)
Genes are placed on KEGG's reference pathway by orthology. The organism may not use every step.

[Interactions and regulation (reference wiring, genes placed by orthology)]
* Acetylcholine activates CHRM1 group (CHRM1, CHRM2, CHRM3, CHRM4, CHRM5).
* L-Adrenaline/L-Noradrenaline activates ADRA1A group (ADRA1A, ADRA1B, ADRA1D, ADRA2A, ADRA2B, ADRA2C, ADRB1, ADRB2, ADRB3).
* Dopamine activates DRD1 group (DRD1, DRD2, DRD3, DRD4, DRD5).
* GHRL activates GHSR.
* PRSS2 group (PRSS2, F2, PLG, 105063001 [PRSS1_2_3], 105063002 [PRSS1_2_3], 105082500 [PRSS1_2_3], 105082494 [CTSG], 105077812 [GZMA], 105077814 [GZMA]) activates F2R group (F2R, F2RL1, F2RL2, F2RL3).
* UTS2/UTS2B activates UTS2R.
* Anandamide/2-Arachidonoylglycerol activates CNR1/CNR2.
* 2-Acetyl-1-alkyl-sn-glycero-3-phosphocholine activates PTAFR.
* ADM/105076608 [CALC] activates CALCR/CALCRL.
* UCN/UCN3/UCN2 activates CRHR1/CRHR2.
* Calcitonin activates CALCR/CALCRL.
* SLURP1 group (SLURP1, LYPD6, LYPD6B, LYNX1) activates CHRNA1 group (CHRNA1, CHRNA2, CHRNA3, CHRNA4, CHRNA5, CHRNA6, CHRNA9, CHRNA10, CHRNB1, CHRNB2, CHRNB3, CHRNB4, CHRND, CHRNE, CHRNG, 105081153 [CHRNA7]).
* N-Acetylaspartylglutamate activates GRIN1 group (GRIN1, GRIN2A, GRIN2B, GRIN2C, GRIN3A, GRIN3B).
* 4-Aminobutanoate activates GABRA5 group (GABRA5, GABRA3, GABRA4, GABRA2, GABRA6, GABRA1, GABRB3, GABRB1, GABRB2, GABRD, GABRE, GABRG1, GABRG2, GABRP, GABRR2, GABRR1, GABRR3, GABRQ, 105074773 [GABRG]).
* Acetylcholine activates CHRNA1 group.
* Serotonin activates HTR1E group (HTR1E, HTR1A, HTR1D, HTR1F, HTR1B, HTR2A, HTR2B, HTR2C, HTR4, HTR5A, HTR6, HTR7, 105076125 [HTR5]).
* Histamine activates HRH1 group (HRH1, HRH2, HRH3, HRH4).
* MLN activates MLNR.
* NMS activates NMUR1/NMUR2.
* NPFF/NPVF activates NPFFR1/NPFFR2.
* PRLH activates PRLHR.
* PMCH activates MCHR1/MCHR2.
* GNRH1/GNRH2 activates GNRHR/105079482 [GNRHR].
* TRH activates TRHR/105071978 [TRHR].
* GIP activates GIPR.
* GCG activates GCGR.
* GCG activates GLP1R/GLP2R.
* ATP/UTP/ADP activates P2RX1 group (P2RX1, P2RX2, P2RX3, P2RX4, P2RX5, P2RX7, P2RX6).
* L-Glutamate activates GRIA1 group (GRIA1, GRIA2, GRIA3, GRIA4, GRIK1, GRIK2, GRIK3, GRIK4, GRIK5, GRID1, GRID2, GRIN1, GRIN2A, GRIN2B, GRIN2C, GRIN3A, GRIN3B).
* L-Aspartate activates GRIA1 group.
* L-Cysteate activates GRIA1 group.
* L-Homocysteic acid activates GRIA1 group.
* APELA activates APLNR.
* AGT activates AGTR1/AGTR2.
* NPY/PYY/PPY activates NPY1R group (NPY1R, NPY2R, NPY4R, NPY5R, GPR83).
* NPB activates NPBWR1/NPBWR2.
* FSHB/CGA activates FSHR.
* LHB/CGA activates LHCGR.
* TSHB/CGA activates TSHR.
* GPHA2/GPHB5 activates TSHR.
* Melatonin activates MTNR1A/MTNR1B/GPR50.
* 1-Acyl-sn-glycerol 3-phosphate activates LPAR4 group (LPAR4, LPAR1, LPAR2, LPAR3).
* GHRH activates GHRHR.
* PTH activates PTH1R/PTH2R.
* ADCYAP1 activates ADCYAP1R1.
* Glycine activates GLRA1 group (GLRA1, GLRA2, GLRA3, GLRB).
* beta-Alanine activates GLRA1 group.
* Taurine activates GLRA1 group.
* N-Arachidonyldopamine activates TRPV1.
* NMB/GRP activates NMBR/GRPR/BRS3.
* KNG1 activates BDKRB1/BDKRB2.
* C3 activates C3AR1.
* Bombesin activates NMBR/GRPR/BRS3.
* NTS activates NTSR1/NTSR2.
* PENK/PDYN activates OPRD1 group (OPRD1, OPRK1, OPRM1, OPRL1).
* Morphine activates OPRD1 group.
* Endomorphin-1/Endomorphin-2 activates OPRD1 group.
* Prostaglandin D2 activates PTGDR.
* Prostaglandin E2 activates PTGER2/PTGER3/PTGER4.
* Sphingosine 1-phosphate/Sphinganine 1-phosphate activates S1PR1 group (S1PR1, S1PR3, S1PR2, S1PR4, S1PR5).
* Leukotriene B4 activates LTB4R.
* VIP activates VIPR1.
* N-Oleoyldopamine activates TRPV1.
* Anandamide activates TRPV1.
* Porphyrin activates TSPO/TSPO2.
* Palmitoylethanolamide activates TRPV1.
* CCK activates CCKAR/CCKBR.
* SST/CORT activates SSTR1 group (SSTR1, SSTR2, SSTR3, SSTR5).
* HCRT activates HCRTR1/HCRTR2.
* Prostaglandin F2alpha activates PTGFR.
* Prostaglandin I2 activates PTGIR.
* Thromboxane A2 activates TBXA2R.
* AGT activates MAS1.
* RLN1 group (RLN1, RLN3, INSL3, INSL5) activates RXFP1 group (RXFP1, RXFP2, RXFP3, RXFP4, 105069254 [RXFP3]).
* L-Glutamate/L-Aspartate/L-Cysteate activates GRM1 group (GRM1, GRM2, GRM3, GRM4, GRM5, GRM6, GRM8, 105068004 [GRM7]).
* 105069779 [GH] activates GHR.
* Cortisol activates NR3C1.
* Triiodothyronine/Thyroxine activates THRA/THRB.
* EDN1/EDN2/EDN3 activates EDNRA/EDNRB.
* GAL activates GALR1/GALR2/GALR3.
* SPX activates GALR1/GALR2/GALR3.
* TAC1/TAC4 activates TACR1.
* TAC1 activates TACR2.
* TAC3 activates TACR3.
* Adenosine activates ADORA1/ADORA2A/ADORA2B.
* ATP/UTP/ADP activates P2RY2 group (P2RY2, P2RY1, P2RY4, P2RY6, LPAR6, LPAR4, GPR35, P2RY14, P2RY8, P2RY13).
* Leukotriene C4/Leukotriene D4/Leukotriene E4 activates CYSLTR1/CYSLTR2.
* 4-Aminobutanoate activates GABBR2/GABBR1/GPR156.
* LEP activates LEPR.
* PRL activates PRLR.
* Progesterone activates PGRMC1/PGRMC2.
* Progesterone activates PAQR9.
* Progesterone activates PGRMC1/PGRMC2.

[Genes]
* 105063001: cationic trypsin [K01312; EC 3.4.21.4]
* 105063002: cationic trypsin [K01312; EC 3.4.21.4]
* PRSS2 (105070667): anionic trypsin [K01312; EC 3.4.21.4]
* 105082500: cationic trypsin-like [K01312; EC 3.4.21.4]
* F2 (105076458): LOW QUALITY PROTEIN: prothrombin [K01313; EC 3.4.21.5]
* PLG (105077372): plasminogen [K01315; EC 3.4.21.7]
* 105082494: cathepsin G-like [K01319; EC 3.4.21.20]
* 105077812: granzyme A-like [K01352; EC 3.4.21.78]
* 105077814: granzyme A-like [K01352; EC 3.4.21.78]
* KNG1 (105072331): kininogen-1 [K03898]
* F2R (105064448): proteinase-activated receptor 1 [K03914]
* BDKRB1 (105079910): LOW QUALITY PROTEIN: B1 bradykinin receptor [K03915]
* BDKRB2 (105079911): B2 bradykinin receptor [K03916]
* C3 (105078264): complement C3 [K03990]
* C3AR1 (105062169): C3a anaphylatoxin chemotactic receptor [K04009]
* C5AR1 (105062561): C5a anaphylatoxin chemotactic receptor 1 [K04010]
* CHRM1 (105070152): muscarinic acetylcholine receptor M1 [K04129]
* CHRM2 (105063049): muscarinic acetylcholine receptor M2 [K04130]
* CHRM3 (105075650): muscarinic acetylcholine receptor M3 [K04131]
* CHRM4 (105076467): muscarinic acetylcholine receptor M4 [K04132]
* CHRM5 (105076863): muscarinic acetylcholine receptor M5 [K04133]
* ADRA1A (105063808): alpha-1A adrenergic receptor isoform X1 [K04135]
* ADRA1B (105065254): alpha-1B adrenergic receptor [K04136]
* ADRA1D (105083064): alpha-1D adrenergic receptor [K04137]
* ADRA2A (105080802): alpha-2A adrenergic receptor [K04138]
* ADRA2B (105072167): alpha-2B adrenergic receptor [K04139]
* ADRA2C (105072595): alpha-2C adrenergic receptor [K04140]
* ADRB1 (105080806): beta-1 adrenergic receptor [K04141]
* ADRB2 (105069859): beta-2 adrenergic receptor [K04142]
* ADRB3 (105062186): beta-3 adrenergic receptor [K04143]
* DRD1 (105062066): D(1A) dopamine receptor [K04144]
* DRD2 (105081085): D(2) dopamine receptor [K04145]
* DRD3 (105081577): D(3) dopamine receptor isoform X1 [K04146]
* DRD4 (105069987): D(4) dopamine receptor [K04147]
* HRH1 (105067463): histamine receptor H1 [K04149]
* HRH2 (105062064): histamine receptor H2 [K04150]
* HRH3 (105068482): histamine receptor H3 [K04151]
* HRH4 (105071370): histamine receptor H4 [K04152]
* HTR1E (105064142): 5-hydroxytryptamine receptor 1E [K04153]
* HTR1A (105064436): 5-hydroxytryptamine receptor 1A [K04153]
* HTR1D (105070863): 5-hydroxytryptamine receptor 1D [K04153]
* HTR1F (105077950): 5-hydroxytryptamine receptor 1F [K04153]
* HTR1B (105083087): 5-hydroxytryptamine receptor 1B [K04153]
* HTR2A (105066136): 5-hydroxytryptamine receptor 2A [K04157]
* HTR2B (105069822): 5-hydroxytryptamine receptor 2B [K04157]
* HTR2C (105070455): LOW QUALITY PROTEIN: 5-hydroxytryptamine receptor 2C [K04157]
* HTR4 (105069857): 5-hydroxytryptamine receptor 4 isoform X1 [K04160]
* HTR5A (105069453): 5-hydroxytryptamine receptor 5A [K04161]
* 105076125: 5-hydroxytryptamine receptor 5 [K04161]
* HTR6 (105070905): 5-hydroxytryptamine receptor 6 [K04162]
* HTR7 (105081841): 5-hydroxytryptamine receptor 7 isoform X1 [K04163]
* AGTR1 (105081270): type-1 angiotensin II receptor [K04166]
* AGTR2 (105062985): type-2 angiotensin II receptor [K04167]
* NMBR (105077279): neuromedin B receptor [K04168]
* GRPR (105079301): gastrin-releasing peptide receptor [K04169]
* BRS3 (105067051): bombesin receptor subtype-3 [K04170]
* APLNR (105066947): apelin receptor [K04174]
* CCKAR (105075280): cholecystokinin A receptor [K04194]
* CCKBR (105076703): cholecystokinin B receptor [K04195]
* EDNRA (105068664): endothelin-1 receptor [K04197]
* EDNRB (105083625): endothelin B receptor [K04198]
* MC2R (105071474): melanocortin 2 receptor [K04200]
* MC3R (105071828): melanocortin 3 receptor [K04201]
* MC4R (105073909): melanocortin 4 receptor [K04202]
* NPY1R (105069385): neuropeptide Y receptor type 1 [K04204]
* NPY2R (105079737): neuropeptide Y receptor type 2 [K04205]
* NPY4R (105068013): neuropeptide Y receptor type 4 [K04206]
* NPY5R (105069386): neuropeptide Y receptor type 5 [K04207]
* GPR83 (105083496): G protein-coupled receptor 83 [K04210]
* NTSR1 (105068478): neurotensin receptor 1 [K04211]
* NTSR2 (105076017): neurotensin receptor 2 [K04212]
* OPRD1 (105063504): delta-type opioid receptor [K04213]
* OPRK1 (105081495): kappa-type opioid receptor [K04214]
* OPRM1 (105077337): mu-type opioid receptor isoform X1 [K04215]
* OPRL1 (105068442): nociceptin receptor [K04216]
* SSTR1 (105078473): somatostatin receptor type 1 [K04217]
* SSTR2 (105065700): somatostatin receptor type 2 [K04218]
* SSTR3 (105073154): somatostatin receptor type 3 [K04219]
* SSTR5 (105062396): somatostatin receptor type 5 [K04221]
* TACR1 (105067717): tachykinin receptor 1 [K04222]
* TACR2 (105066351): tachykinin receptor 2 [K04223]
* TACR3 (105067923): tachykinin receptor 3 [K04224]
* AVPR1A (105081365): arginine vasopressin receptor 1A [K04226]
* AVPR1B (105075435): arginine vasopressin receptor 1B [K04227]
* AVPR2 (105076075): arginine vasopressin receptor 2 [K04228]
* OXTR (105067570): oxytocin receptor [K04229]
* GALR1 (105069887): galanin receptor 1 [K04230]
* GALR2 (105065798): galanin receptor 2 [K04231]
* GALR3 (105073137): galanin receptor 3 [K04232]
* F2RL1 (105064363): coagulation factor II (thrombin) receptor-like 1 [K04234]
* F2RL2 (105064364): coagulation factor II (thrombin) receptor-like 2 [K04235]
* F2RL3 (105082669): proteinase-activated receptor 4 [K04236]
* HCRTR1 (105066784): hypocretin (orexin) receptor 1 [K04238]
* HCRTR2 (105083934): hypocretin (orexin) receptor 2 [K04239]
* NPFFR1 (105066384): neuropeptide FF receptor 1 [K04240]
* UTS2R (105065768): urotensin 2 receptor [K04241]
* FSHR (105079046): follicle stimulating hormone receptor [K04247]
* LHCGR (105079072): lutropin-choriogonadotropic hormone receptor [K04248]
* TSHR (105069684): thyrotropin receptor [K04249]
* PTGER2 (105074575): prostaglandin E2 receptor EP2 subtype [K04259]
* PTGER3 (105075540): prostaglandin E2 receptor EP3 subtype isoform X1 [K04260]
* PTGER4 (105070771): LOW QUALITY PROTEIN: prostaglandin E2 receptor EP4 subtype [K04261]
* PTGFR (105075510): prostaglandin F receptor [K04262]
* PTGIR (105062548): prostacyclin receptor [K04263]
* TBXA2R (105078192): thromboxane A2 receptor [K04264]
* ADORA1 (105062241): adenosine receptor A1 [K04265]
* ADORA2A (105069328): adenosine receptor A2a [K04266]
* ADORA2B (105061675): adenosine receptor A2b [K04267]
* P2RY2 (105083297): P2Y purinoceptor 2 [K04269]
* P2RY1 (105066709): P2Y purinoceptor 1 [K04270]
* P2RY4 (105083699): P2Y purinoceptor 4 [K04271]
* P2RY6 (105083298): P2Y purinoceptor 6 [K04272]
* LPAR6 (105066144): lysophosphatidic acid receptor 6 [K04273]
* LPAR4 (105065502): lysophosphatidic acid receptor 4 [K04275]
* GPR35 (105063534): C-X-C chemokine receptor type 8 [K04276]
* CNR1 (105064128): cannabinoid receptor 1 [K04277]
* CNR2 (105070848): cannabinoid receptor 2 [K04278]
* PTAFR (105063426): platelet-activating factor receptor [K04279]
* GNRHR (105078888): gonadotropin-releasing hormone receptor [K04280]
* 105079482: gonadotropin-releasing hormone receptor [K04280]
* TRHR (105069658): thyrotropin-releasing hormone receptor [K04282]
* 105071978: thyrotropin-releasing hormone receptor [K04282]
* GHSR (105063298): LOW QUALITY PROTEIN: growth hormone secretagogue receptor type 1 [K04284]
* MTNR1A (105067737): melatonin receptor type 1A [K04285]
* MTNR1B (105083508): melatonin receptor type 1B [K04286]
* GPR50 (105070122): G protein-coupled receptor 50 [K04287]
* S1PR1 (105065364): sphingosine 1-phosphate receptor 1 [K04288]
* LPAR1 (105080960): lysophosphatidic acid receptor 1 isoform X1 [K04289]
* S1PR3 (105065418): sphingosine 1-phosphate receptor 3 [K04290]
* LPAR2 (105082616): lysophosphatidic acid receptor 2 isoform X1 [K04291]
* S1PR2 (105068373): sphingosine 1-phosphate receptor 2 [K04292]
* S1PR4 (105078373): sphingosine 1-phosphate receptor 4 [K04293]
* LPAR3 (105075487): lysophosphatidic acid receptor 3 [K04294]
* S1PR5 (105068385): sphingosine 1-phosphate receptor 5 [K04295]
* LTB4R (105068851): leukotriene B4 receptor 1 [K04296]
* P2RY14 (105066610): P2Y purinoceptor 14 [K04299]
* MAS1 (105077368): proto-oncogene Mas [K04303]
* RXFP1 (105069398): relaxin family peptide receptor 1 [K04306]
* RXFP2 (105066228): relaxin family peptide receptor 2 [K04307]
* PRLHR (105080771): prolactin releasing hormone receptor [K04314]
* MCHR1 (105073089): melanin-concentrating hormone receptor 1 [K04320]
* CYSLTR1 (105065503): cysteinyl leukotriene receptor 1 [K04322]
* CYSLTR2 (105066147): cysteinyl leukotriene receptor 2 [K04323]
* PTGDR (105078484): prostaglandin D2 receptor [K04332]
* CALCR (105082958): calcitonin receptor [K04576]
* CALCRL (105072912): calcitonin receptor-like [K04577]
* CRHR1 (105071482): corticotropin-releasing factor receptor 1 isoform X1 [K04578]
* CRHR2 (105081909): corticotropin releasing hormone receptor 2 [K04579]
* GIPR (105062724): gastric inhibitory polypeptide receptor [K04580]
* GLP1R (105083901): glucagon-like peptide 1 receptor [K04581]
* GLP2R (105077592): glucagon-like peptide 2 receptor [K04582]
* GCGR (105065775): glucagon receptor [K04583]
* GHRHR (105081866): growth hormone-releasing hormone receptor [K04584]
* PTH1R (105072915): parathyroid hormone receptor 1 [K04585]
* PTH2R (105072952): parathyroid hormone receptor 2 [K04586]
* ADCYAP1R1 (105081840): pituitary adenylate cyclase-activating polypeptide type I receptor [K04587]
* SCTR (105068891): secretin receptor [K04588]
* VIPR1 (105061767): vasoactive intestinal peptide receptor 1 [K04589]
* GRM1 (105077300): metabotropic glutamate receptor 1 isoform X1 [K04603]
* GRM5 (105083519): LOW QUALITY PROTEIN: metabotropic glutamate receptor 5 [K04604]
* GRM2 (105080206): metabotropic glutamate receptor 2 [K04605]
* GRM3 (105062370): metabotropic glutamate receptor 3 [K04606]
* GRM4 (105064205): metabotropic glutamate receptor 4 [K04607]
* GRM6 (105062078): metabotropic glutamate receptor 6 [K04608]
* 105068004: metabotropic glutamate receptor 7 [K04609]
* GRM8 (105063118): metabotropic glutamate receptor 8 [K04610]
* GABBR2 (105067386): LOW QUALITY PROTEIN: gamma-aminobutyric acid type B receptor subunit 2 [K04615]
* GABBR1 (105084061): gamma-aminobutyric acid type B receptor subunit 1 [K04615]
* GPR156 (105081599): gamma-aminobutyric acid type B receptor-like [K04617]
* CHRNA1 (105073451): nicotinic acetylcholine receptor alpha-1 [K04803]
* CHRNA2 (105063950): nicotinic acetylcholine receptor alpha-2 [K04804]
* CHRNA3 (105069154): neuronal acetylcholine receptor subunit alpha-3 [K04805]
* CHRNA4 (105068468): LOW QUALITY PROTEIN: neuronal acetylcholine receptor subunit alpha-4 [K04806]
* CHRNA5 (105069155): nicotinic acetylcholine receptor alpha-5 [K04807]
* CHRNA6 (105071184): neuronal acetylcholine receptor subunit alpha-6 [K04808]
* 105081153: neuronal acetylcholine receptor subunit alpha-7-like [K04809]
* CHRNA9 (105074940): nicotinic acetylcholine receptor alpha-9 [K04810]
* CHRNA10 (105083340): nicotinic acetylcholine receptor alpha-10 [K04811]
* CHRNB1 (105077500): nicotinic acetylcholine receptor beta-1 [K04812]
* CHRNB2 (105068181): neuronal acetylcholine receptor subunit beta-2 [K04813]
* CHRNB3 (105071468): nicotinic acetylcholine receptor beta-3 [K04814]
* CHRNB4 (105069156): neuronal acetylcholine receptor subunit beta-4 [K04815]
* CHRND (105063586): nicotinic acetylcholine receptor delta [K04816]
* CHRNE (105072086): nicotinic acetylcholine receptor epsilon [K04817]
* CHRNG (105063585): nicotinic acetylcholine receptor gamma [K04818]
* NMUR1 (105069843): neuromedin U receptor 1 [K05052]
* NMUR2 (105080907): neuromedin U receptor 2 [K05053]
* MCHR2 (105076917): melanin-concentrating hormone receptor 2 [K05054]
* LEPR (105064555): leptin receptor isoform X1 [K05062]
* GHR (105070877): growth hormone receptor [K05080]
* PRLR (105069420): prolactin receptor isoform X1 [K05081]
* GABRA5 (105062095): gamma-aminobutyric acid receptor subunit alpha-5 [K05175]
* GABRA3 (105070071): gamma-aminobutyric acid receptor subunit alpha-3 [K05175]
* GABRA4 (105074918): gamma-aminobutyric acid receptor subunit alpha-4 [K05175]
* GABRA2 (105074920): gamma-aminobutyric acid receptor subunit alpha-2 isoform X1 [K05175]
* GABRA6 (105082620): gamma-aminobutyric acid receptor subunit alpha-6 [K05175]
* GABRA1 (105082621): gamma-aminobutyric acid receptor subunit alpha-1 [K05175]
* GABRB3 (105062094): gamma-aminobutyric acid receptor subunit beta-3 [K05181]
* GABRB1 (105074917): gamma-aminobutyric acid receptor subunit beta-1 [K05181]
* GABRB2 (105082619): gamma-aminobutyric acid receptor subunit beta-2 isoform X1 [K05181]
* GABRD (105071050): gamma-aminobutyric acid receptor subunit delta [K05184]
* GABRE (105070087): gamma-aminobutyric acid receptor subunit epsilon [K05185]
* 105074773: gamma-aminobutyric acid receptor subunit gamma [K05186]
* GABRG1 (105074922): gamma-aminobutyric acid receptor subunit gamma-1 [K05186]
* GABRG2 (105082624): gamma-aminobutyric acid receptor subunit gamma-2 isoform X1 [K05186]
* GABRP (105082640): gamma-aminobutyric acid receptor subunit pi isoform X1 [K05189]
* GABRR2 (105064121): gamma-aminobutyric acid receptor subunit rho-2 [K05190]
* GABRR1 (105064122): gamma-aminobutyric acid receptor subunit rho-1 [K05190]
* GABRR3 (105077935): gamma-aminobutyric acid receptor subunit rho-3 [K05190]
* GABRQ (105070061): gamma-aminobutyric acid receptor subunit theta [K05192]
* GLRA1 (105080906): glycine receptor subunit alpha-1 isoform X1 [K05193]
* GLRA2 (105077774): glycine receptor alpha-2 [K05194]
* GLRA3 (105083367): glycine receptor alpha-3 [K05195]
* GLRB (105069375): glycine receptor subunit beta isoform X1 [K05196]
* GRIA1 (105080908): glutamate receptor 1 isoform X1 [K05197]
* GRIA2 (105069377): glutamate receptor 2 isoform X1 [K05198]
* GRIA3 (105075945): glutamate receptor 3 isoform X1 [K05199]
* GRIA4 (105062795): glutamate receptor 4 [K05200]
* GRIK1 (105070266): glutamate receptor, ionotropic kainate 1 [K05201]
* GRIK2 (105077387): glutamate receptor, ionotropic kainate 2 [K05202]
* GRIK3 (105072801): glutamate receptor, ionotropic kainate 3 [K05203]
* GRIK4 (105078649): glutamate receptor, ionotropic kainate 4 [K05204]
* GRIK5 (105062460): glutamate receptor, ionotropic kainate 5 [K05205]
* GRID1 (105075316): glutamate receptor delta-1 subunit [K05206]
* GRID2 (105067876): glutamate receptor ionotropic, delta-2 [K05207]
* GRIN1 (105073396): glutamate receptor ionotropic, NMDA 1 [K05208]
* GRIN2A (105073899): glutamate receptor ionotropic, NMDA 2A isoform X1 [K05209]
* GRIN2B (105062245): glutamate receptor ionotropic, NMDA 2B [K05210]
* GRIN2C (105065809): glutamate receptor ionotropic, NMDA 2C [K05211]
* GRIN3A (105067410): glutamate receptor ionotropic, NMDA 3A [K05213]
* GRIN3B (105078350): glutamate receptor ionotropic, NMDA 3B [K05214]
* P2RX1 (105080846): P2X purinoceptor 1 [K05215]
* P2RX2 (105063749): P2X purinoceptor 2 [K05216]
* P2RX3 (105066945): P2X purinoceptor 3 [K05217]
* P2RX4 (105080623): P2X purinoceptor 4 [K05218]
* P2RX5 (105065182): P2X purinoceptor 5 [K05219]
* P2RX7 (105080621): P2X purinoceptor 7 [K05220]
* P2RX6 (105070560): P2X purinoceptor 6 [K05221]
* TRPV1 (105065178): transient receptor potential cation channel subfamily V member 1 [K05222]
* NMB (105069092): neuromedin B [K05223]
* GRP (105073994): gastrin-releasing peptide [K05224]
* CCK (105061766): cholecystokinin [K05226]
* EDN3 (105071958): endothelin-3 [K05227]
* PMCH (105075050): pro-melanin-concentrating hormone [K05229]
* NPY (105079814): neuropeptide Y [K05232]
* PYY (105072563): peptide YY [K05233]
* PPY (105072564): pancreatic polypeptide [K05234]
* NTS (105072001): neurotensin [K05235]
* SST (105072342): somatostatin [K05237]
* CORT (105070984): cortistatin [K05238]
* TAC1 (105082674): tachykinin 1 [K05239]
* TAC3 (105062112): tachykinin 3 [K05240]
* TAC4 (105064311): tachykinin 4 [K05241]
* GAL (105070360): galanin [K05244]
* HCRT (105080119): hypocretin (orexin) neuropeptide [K05246]
* NPFF (105076293): neuropeptide FF-amide peptide [K05247]
* UTS2 (105071007): urotensin 2 [K05248]
* FSHB (105076543): follitropin subunit beta [K05250]
* TSHB (105079529): thyrotropin subunit beta [K05251]
* GNRH1 (105063717): progonadoliberin-1 isoform X1 [K05252]
* GNRH2 (105083071): LOW QUALITY PROTEIN: progonadoliberin-2 [K05252]
* TRH (105067486): thyrotropin-releasing hormone [K05253]
* GHRL (105067457): appetite-regulating hormone isoform X1 [K05254]
* UCN3 (105074408): urocortin 2/3 [K05257]
* UCN2 (105080287): urocortin 2/3 [K05257]
* GIP (105073321): gastric inhibitory polypeptide [K05258]
* GCG (105081948): glucagon [K05259]
* GHRH (105073495): somatoliberin [K05260]
* PTH (105076616): parathyroid hormone [K05261]
* ADCYAP1 (105071402): pituitary adenylate cyclase-activating polypeptide [K05262]
* VIP (105077332): vasoactive intestinal peptide [K05264]
* MLN (105064206): motilin [K05265]
* MLNR (105066299): motilin receptor [K05266]
* NPB (105065550): preproneuropeptide B [K05267]
* NPBWR1 (105081530): neuropeptides B/W receptor 1 [K05268]
* PRLH (105063616): prolactin-releasing peptide [K05269]
* LEP (105063109): leptin [K05424]
* 105069779: growth hormone [K05438]
* PRL (105084199): prolactin [K05439]
* THRA (105073246): thyroid hormone receptor alpha [K05547]
* TSPO (105073041): translocator protein [K05770]
* TSPO2 (105083755): LOW QUALITY PROTEIN: translocator protein 2 [K05770]
* NR3C1 (105065481): glucocorticoid receptor isoform X1 [K05771]
* DRD5 (105083260): D(1B) dopamine receptor [K05840]
* THRB (105063277): thyroid hormone receptor beta [K08362]
* KISS1R (105078348): kiSS-1 receptor [K08374]
* NPFFR2 (105080394): neuropeptide FF receptor 2 [K08375]
* NPSR1 (105069290): neuropeptide S receptor [K08376]
* NPBWR2 (105068486): neuropeptides B/W receptor 2 [K08377]
* P2RY8 (105079528): P2Y purinoceptor 8 [K08386]
* P2RY13 (105066608): P2Y purinoceptor 13 [K08388]
* 105069254: relaxin family peptide receptor 3 [K08397]
* RXFP3 (105069432): relaxin family peptide receptor 3 [K08397]
* RXFP4 (105068139): relaxin family peptide receptor 4 [K08398]
* LHB (105062761): lutropin subunit beta [K08521]
* CGA (105064141): glycoprotein hormones alpha chain [K08522]
* AGT (105075087): angiotensinogen [K09821]
* 105076608: calcitonin receptor-stimulating peptide 1-like isoform X1 [K12332]
* ADM (105076636): adrenomedullin [K12333]
* PDYN (105083054): proenkephalin-B [K15840]
* EDN1 (105061614): endothelin-1 [K16366]
* EDN2 (105072749): endothelin-2 [K16367]
* PGRMC1 (105062976): membrane-associated progesterone receptor component [K17278]
* PGRMC2 (105067095): membrane-associated progesterone receptor component [K17278]
* PENK (105081477): proenkephalin-A [K18832]
* RLN1 (105079171): relaxin 1/2 [K21998]
* INSL3 (105082678): insulin-like 3 [K21999]
* RLN3 (105068309): relaxin 3 [K22000]
* INSL5 (105075559): insulin-like 5 [K22001]
* UCN (105063898): urocortin [K23142]
* SLURP1 (105077895): secreted Ly-6/uPAR-related protein 1 [K23681]
* UTS2B (105072357): urotensin-2B [K24267]
* APELA (105069389): apelin receptor early endogenous ligand [K25355]
* LYPD6 (105065203): Ly-6/uPAR domain-containing protein 6 [K25367]
* LYPD6B (105065201): Ly-6/uPAR domain-containing protein 6B [K25368]
* LYNX1 (105077883): Ly-6/neurotoxin-like protein 1 [K25369]
* GPHA2 (105070657): glycoprotein hormone alpha-2 [K25483]
* GPHB5 (105074655): glycoprotein hormone beta-5 [K25484]
* NMS (105072284): neuromedin S [K25690]
* NPVF (105079819): pro-FMRFamide-related neuropeptide VF [K25692]
* SPX (105062348): spexin [K25694]
* PAQR9 (105066813): membrane progestin receptor epsilon [K26170]
* OGFR (105068476): opioid growth factor receptor [K27951]
* OGFRL1 (105078933): opioid growth factor receptor [K27951]

Name of this pathway: Neuroactive ligand-receptor interaction - Camelus bactrianus (Bactrian camel)
KEGG pathway cbai04080
Class: Environmental Information Processing > Signaling molecules and interaction
